# Exopolysaccharide biosynthesis - Gordonia sihwensis
KEGG pathway gsi00543
Organism: Gordonia sihwensis (Prokaryotes > Bacteria > Actinomycetota > Gordonia)
Genes are placed on KEGG's reference pathway by orthology. The organism may not use every step.
Class: Metabolism > Glycan biosynthesis and metabolism

## Genes
* P5P27_05855: MraY family glycosyltransferase [K02851; EC 2.7.8.33, 2.7.8.35]
* cysE (P5P27_04920): serine O-acetyltransferase [K00640; EC 2.3.1.30]
